Translation factors in Candidatus Desulforudis audaxviator MP104C

Genome GCF_000018425.1 (Clostridia); 11 of 21 orthologous groups present.

- TufA, Translation elongation factor EF-Tu, a GTPase (COG0050): DAUD_RS01110 (WP_012301361.1, 399 aa), DAUD_RS01190 (WP_012301376.1, 400 aa)
- Pth, Peptidyl-tRNA hydrolase (COG0193; EC 3.1.1.29): DAUD_RS00395 (WP_012301233.1, 195 aa)
  an N-acyl-L-alpha-aminoacyl-tRNA + H2O = an N-acyl-L-amino acid + a tRNA + H(+)
- PrfA, Protein chain release factor RF1 (COG0216): DAUD_RS10925 (WP_012303216.1, 355 aa)
- Efp, Translation elongation factor P (EF-P)/translation initiation factor 5A (eIF-5A) (COG0231): DAUD_RS05055 (WP_012302103.1, 185 aa)
- Tsf, Translation elongation factor EF-Ts (COG0264): DAUD_RS03075 (WP_012301729.1, 201 aa)
- InfC, Translation initiation factor IF-3 (COG0290): DAUD_RS07005 (WP_278183791.1, 172 aa)
- InfA, Translation initiation factor IF-1 (COG0361): DAUD_RS01315 (WP_041570712.1, 71 aa)
- FusA, Translation elongation factor EF-G, a GTPase (COG0480): DAUD_RS01185 (WP_012301375.1, 689 aa), DAUD_RS06205 (WP_012302326.1, 673 aa)
- InfB, Translation initiation factor IF-2, a GTPase (COG0532): DAUD_RS04670 (WP_041570824.1, 907 aa)
- PrfB, Protein chain release factor PrfB (COG1186): DAUD_RS10545 (WP_166485185.1, 368 aa)
- SelB, Selenocysteine-specific translation elongation factor SelB (COG3276): DAUD_RS05515 (WP_012302192.1, 635 aa)
Not found in this genome: SUI1 (COG0023), SUI2 (COG1093), GCD2 (COG1184), eRF1 (COG1503), GCD7 (COG1601), TIF6 (COG1976), EFB1 (COG2092), PrfC (COG4108), TEF1 (COG5256), GCD11 (COG5257)
